Glycogen biosynthesis in Kribbella steppae

Class: Glycan biosynthesis. Proteins placed by automatic annotation (unreviewed entries).

Member: glucose-1-phosphate adenylyltransferase (EC 2.7.7.27). Genes: glgC (EV652_102431, A0A4R2HWD2)
  alpha-D-glucose 1-phosphate + ATP + H(+) = ADP-alpha-D-glucose + diphosphate [RHEA:12120]
Member: maltokinase (EC 2.7.1.175). Genes: EV652_111278 (A0A4R2H5U0)
  D-maltose + ATP = alpha-maltose 1-phosphate + ADP + H(+) [RHEA:31915]
Other members. Genes: glgB (EV652_111291, A0A4R2H5T9)
